Organism: Acidihalobacter aeolianus. Proteins placed by automatic annotation (unreviewed entries).

Sub-pathway: FAD from FMN
Step 1 of 1: FAD synthase (EC 2.7.7.2); riboflavin kinase (EC 2.7.1.26). Genes: BJI67_00550 (A0A1D8K467)
  FMN + ATP + H(+) = FAD + diphosphate [RHEA:17237]
  riboflavin + ATP = FMN + ADP + H(+) [RHEA:14357]

Pathway: FAD biosynthesis (cofactor biosynthesis) in Acidihalobacter aeolianus.
